Molybdopterin biosynthesis in Euhalothece natronophila Z-M001

Genome GCF_007904085.1 (Cyanobacteriota); 10 of 12 orthologous groups present.

- ModA, ABC-type molybdate transport system, periplasmic component (COG0725): FRE64_RS02195 (WP_146294462.1, 271 aa)
- ModB, ABC-type molybdate transport system, permease component (COG4149): FRE64_RS02205 (WP_146294464.1, 610 aa)
- MoaA, GTP 3',8-cyclase MoaA (COG2896; EC 4.1.99.22): FRE64_RS05915 (WP_146295101.1, 329 aa)
- MoaC, Molybdenum cofactor biosynthesis enzyme MoaC (COG0315; EC 4.6.1.17): FRE64_RS13855 (WP_146296770.1, 152 aa)
- MoaE, Molybdopterin synthase catalytic subunit MoaE (COG0314; EC 2.8.1.12): FRE64_RS10960 (WP_246140291.1, 152 aa)
- MoaD, Molybdopterin synthase sulfur carrier subunit MoaD (COG1977; EC 2.8.1.12): FRE64_RS00855 (WP_146294228.1, 85 aa), FRE64_RS04135 (WP_146294798.1, 95 aa)
- MobA, Molybdopterin-guanine dinucleotide biosynthesis protein A (COG0746; EC 2.7.7.77): FRE64_RS00595 (WP_146294184.1, 197 aa)
- ThiF, Molybdopterin biosynthesis adenylyltransferase (COG0476; EC 2.7.7.80): FRE64_RS15000 (WP_146296970.1, 386 aa)
- MoeA, Molybdopterin Mo-transferase (COG0303; EC 2.10.1.1): FRE64_RS00885 (WP_146294233.1, 405 aa)
- MoaB, Molybdopterin adenylyltransferase MoaB/MogA (COG0521; EC 2.7.7.75): FRE64_RS14310 (WP_146296848.1, 152 aa)
Not found in this genome: ModC (COG4148), MobB (COG1763)
